Organism: Rubritalea profundi. Proteins placed by automatic annotation (unreviewed entries).

Sub-pathway: FMN from riboflavin (ATP route)
Step 1 of 1: riboflavin kinase (EC 2.7.1.26); FAD synthase (EC 2.7.7.2). Genes: BSZ32_01070 (A0A2S7TYM8)
  riboflavin + ATP = FMN + ADP + H(+) [RHEA:14357]
  FMN + ATP + H(+) = FAD + diphosphate [RHEA:17237]

Pathway: FMN biosynthesis (cofactor biosynthesis) in Rubritalea profundi.
